1241982.8 (emmamglass/ProbioticsAndWomensHealth): Styrene degradation
Organism: Chryseobacterium nakagawai
3 reactions and 3 genes.
The model file names no subsystems; reactions are grouped by the subsystem or pathway that their identifiers have in BiGG, VMH, KEGG or MetaCyc, so a group may be only a fragment of its pathway.
Gene identifiers with a prefix, such as sdj:NCTC13534_00262, appear to be sequence matches in KEGG and can belong to other species.

1. rxn03704 (rxn03704_c), EC 1.13.11.2
   3-Vinylcatechol + O2 → 2-Hydroxy-6-oxoocta-2,4,7-trienoate + H+  (cytosol)
   Genes: sdj:NCTC13534_00262

2. Acrylamidase (rxn38278_c), EC 3.5.1.4
   Acrylamide + H2O → NH3 + Acrylate  (cytosol)
   Genes: lagg:B0E33_10030

3. rxn03799 (rxn03799_c), EC 2.8.3.12
   Acrylate + Acetyl-CoA ⇌ Acetate + Acrylyl-CoA  (cytosol)
   Genes: acou:A5CBH24_21700

Genes: sdj:NCTC13534_00262, acou:A5CBH24_21700, lagg:B0E33_10030